A KEGG organism pathway
Organism: Terrirhizobium terrae (Prokaryotes > Bacteria > Alphaproteobacteria > Terrirhizobium)
Projected from a reference pathway through KEGG orthologs, so not all of it need apply to this organism.

## Reaction sequence 1 (genes listed for only part of it)
(1) Acetyl-CoA => Pyruvate. Reaction R01196 or R10866. No gene is listed for this step.
(2) Pyruvate => Phosphoenolpyruvate. ATP + Pyruvate + Orthophosphate <=> AMP + Phosphoenolpyruvate + Diphosphate (R00206, EC 2.7.9.1). Catalysed by pyruvate, orthophosphate dikinase: ppdK (N7E02_20520).
(3) Phosphoenolpyruvate => Oxaloacetate. Reaction R00345. No gene is listed for this step.
  Alternative to steps 2-3: Pyruvate => Oxaloacetate. ATP + Pyruvate + HCO3- <=> ADP + Orthophosphate + Oxaloacetate (R00344, EC 6.4.1.1). Catalysed by pyruvate carboxylase: pyc (N7E02_13650).
(4) Oxaloacetate => (S)-Malate. (S)-Malate + NAD+ <=> Oxaloacetate + NADH + H+ (R00342, EC 1.1.1.37). Catalysed by malate dehydrogenase: mdh (N7E02_13005).
(5) (S)-Malate <=> Fumarate. Reaction R01082. No gene is listed for this step.
(6) Fumarate <=> Succinate. Quinone + Succinate <=> Hydroquinone + Fumarate (R02164, EC 1.3.5.1). Catalysed by succinate dehydrogenase flavoprotein subunit: sdhA (N7E02_13035); succinate dehydrogenase iron-sulfur subunit: N7E02_13020; succinate dehydrogenase cytochrome b subunit: sdhC (N7E02_13045); succinate dehydrogenase membrane anchor subunit: sdhD (N7E02_13040).
(7) Succinate => Succinyl-CoA. ATP + Succinate + CoA <=> ADP + Orthophosphate + Succinyl-CoA (R00405, EC 6.2.1.5). Catalysed by succinyl-CoA synthetase alpha subunit: sucD (N7E02_12995).
(8) Succinyl-CoA => 2-Oxoglutarate. Reaction R01197. No gene is listed for this step.
(9) 2-Oxoglutarate => Isocitrate. Isocitrate + NADP+ <=> 2-Oxoglutarate + CO2 + NADPH + H+ (R00267, EC 1.1.1.42). Catalysed by isocitrate dehydrogenase: N7E02_24650.
(10) Isocitrate => cis-Aconitate. Isocitrate <=> cis-Aconitate + H2O (R01900, EC 4.2.1.3). Catalysed by aconitate hydratase A / 2-methylisocitrate dehydratase: acnA (N7E02_13270).
(11) cis-Aconitate => Citrate. Citrate <=> cis-Aconitate + H2O (R01325, EC 4.2.1.3). Catalysed by aconitate hydratase A / 2-methylisocitrate dehydratase: acnA.
(12) Citrate => (3S)-Citryl-CoA. Reaction R01322. No gene is listed for this step.
(13) (3S)-Citryl-CoA => Oxaloacetate + Acetyl-CoA. Reaction R00354. No gene is listed for this step.

## Further reactions
  Acetyl-CoA => Malonyl-CoA. ATP + Acetyl-CoA + HCO3- <=> ADP + Orthophosphate + Malonyl-CoA (R00742, EC 6.4.1.2). Catalysed by acetyl-CoA carboxylase carboxyl transferase subunit alpha: N7E02_12720; acetyl-CoA carboxylase carboxyl transferase subunit beta: accD (N7E02_15245); acetyl-CoA carboxylase biotin carboxyl carrier protein: accB (N7E02_23740).
  (S)-Methylmalonyl-CoA => (R)-Methylmalonyl-CoA. (R)-Methylmalonyl-CoA <=> (S)-Methylmalonyl-CoA (R02765, EC 5.1.99.1). Catalysed by methylmalonyl-CoA/ethylmalonyl-CoA epimerase: mce (N7E02_23485).
  Acetoacetyl-CoA => Acetyl-CoA. 2 Acetyl-CoA <=> CoA + Acetoacetyl-CoA (R00238, EC 2.3.1.9). Catalysed by acetyl-CoA C-acetyltransferase: N7E02_02955, N7E02_18590.
  Formate + Tetrahydrofolate => 10-Formyltetrahydrofolate. Tetrahydrofolate + Formate + ATP <=> ADP + Orthophosphate + 10-Formyltetrahydrofolate (R00943, EC 6.3.4.3). Catalysed by formate--tetrahydrofolate ligase: N7E02_28620.
  10-Formyltetrahydrofolate => 5,10-Methenyltetrahydrofolate. 5,10-Methenyltetrahydrofolate + H2O <=> 10-Formyltetrahydrofolate + H+ (R01655, EC 3.5.4.9). Catalysed by methylenetetrahydrofolate dehydrogenase (NADP+) / methenyltetrahydrofolate cyclohydrolase: folD (N7E02_19100).
  5,10-Methenyltetrahydrofolate => 5,10-Methylenetetrahydrofolate. 5,10-Methylenetetrahydrofolate + NADP+ <=> 5,10-Methenyltetrahydrofolate + NADPH (R01220, EC 1.5.1.5). Catalysed by methylenetetrahydrofolate dehydrogenase (NADP+) / methenyltetrahydrofolate cyclohydrolase: folD.
  5,10-Methylenetetrahydrofolate => 5-Methyltetrahydrofolate. 5-Methyltetrahydrofolate + NAD+ <=> 5,10-Methylenetetrahydrofolate + NADH + H+ (R07168, EC 1.5.1.54). Catalysed by methylenetetrahydrofolate reductase (NADH): metF (N7E02_27710).
  Acetate => Acetyl-CoA. ATP + Acetate + CoA <=> AMP + Diphosphate + Acetyl-CoA (R00235, EC 6.2.1.1). Catalysed by acetyl-CoA synthetase: acs (N7E02_15070).

The pathway described above: Carbon fixation pathways in prokaryotes - Terrirhizobium terrae
KEGG pathway asit00720
Class: Metabolism > Energy metabolism
